AGORA2 Parabacteroides distasonis ERR1022281: Vitamin B12 metabolism
Organism: Parabacteroides distasonis ERR1022281
24 reactions and 12 genes.
Reactions are grouped by the subsystem they have in other AGORA2 strains.

1. adenosylcobyric acid synthase (glutamine-hydrolysing) (ADCYRS), EC 6.3.5.10
   Adenosyl cobyrinate diamide + 4 ATP + 4 L-glutamine + 4 H2O => adenosyl-cobyric acid + 4 ADP + 4 L-glutamate + 4 H+ + 4 phosphate  (cytoplasm)
   Genes: ERR1022281.contigs.RAST.CDS.874
   MetaNetX MNXR81554

2. adenosylcobinamide-phosphate synthase (ADCPS1), EC 6.3.1.10
   adenosyl-cobyric acid + 1-Aminopropan-2-ol + ATP => Adenosyl cobinamide + ADP + H+ + phosphate  (cytoplasm)
   Genes: ERR1022281.contigs.RAST.CDS.3629
   MetaNetX MNXR81553

3. Adenosyl cobinamide kinase (ADOCBIK), EC 2.7.1.156
   Adenosyl cobinamide + ATP => Adenosyl cobinamide phosphate + ADP + H+  (cytoplasm)
   Genes: ERR1022281.contigs.RAST.CDS.3627
   MetaNetX MNXR81559

4. Adenosyl cobinamide phosphate guanyltransferase (ACBIPGT), EC 2.7.1.156
   Adenosyl cobinamide phosphate + GTP + H+ => Adenosine-GDP-cobinamide + Diphosphate  (cytoplasm)
   Genes: ERR1022281.contigs.RAST.CDS.3627
   MetaNetX MNXR356

5. Adenosylcobalamin 5-phosphate synthase (ADOCBLS), EC 3.1.3.73
   Adenosine-GDP-cobinamide + N1-(alpha-D-ribosyl)-5,6-dimethylbenzimidazole => Adenosylcobalamin + GMP + H+  (cytoplasm)
   Genes: ERR1022281.contigs.RAST.CDS.3625
   MetaNetX MNXR81563

6. cob(I)alamin adenosyltransferase (CBLAT), EC 2.5.1.17
   ATP + Cob(I)alamin + H+ <=> Adenosylcobalamin + triphosphate(5-)  (cytoplasm)
   MetaNetX MNXR81874

7. Cobinamide adenyltransferase (CBIAT), EC 2.5.1.17
   ATP + Cobinamide + H+ <=> Adenosyl cobinamide + triphosphate(5-)  (cytoplasm)
   MetaNetX MNXR81868

8. Adenosyl cobinamide kinase (GTP) (ADOCBIK2), EC 2.7.1.156
   Adenosyl cobinamide + GTP => Adenosyl cobinamide phosphate + GDP + H+  (cytoplasm)
   Genes: ERR1022281.contigs.RAST.CDS.3627
   MetaNetX MNXR85460

9. adenosylcobinamide-phosphate synthase (ADCPS2), EC 6.3.1.10
   adenosyl-cobyric acid + D-1-Aminopropan-2-ol O-phosphate + ATP => Adenosyl cobinamide phosphate + ADP + H+ + phosphate  (cytoplasm)
   Genes: ERR1022281.contigs.RAST.CDS.3629
   MetaNetX MNXR469

10. precorrin-8X methylmutase (CPC8MM), EC 5.4.1.2
   cobalt-precorrin 8 <=> Cobyrinate  (cytoplasm)
   Genes: ERR1022281.contigs.RAST.CDS.3492
   MetaNetX MNXR82041

11. Oxygen Independent coproporphyrinogen-III oxidase (CPPPGO2), EC 1.3.99.22
   2 S-Adenosyl-L-methionine + Coproporphyrinogen III => 2 CO2 + 2 5-Deoxyadenosine + 2 L-methionine + Protoporphyrinogen IX  (cytoplasm)
   MetaNetX MNXR1273

12. precorrin-3B C17-methyltransferase (PC17M), EC 2.1.1.131
   S-Adenosyl-L-methionine + Precorrin 3B => S-Adenosyl-L-homocysteine + 3 H+ + Precorrin 4  (cytoplasm)
   Genes: ERR1022281.contigs.RAST.CDS.3492
   MetaNetX MNXR4114

13. precorrin-4 C11-methyltransferase (PC11M), EC 2.1.1.133
   S-Adenosyl-L-methionine + Precorrin 4 => S-Adenosyl-L-homocysteine + H+ + Precorrin 5  (cytoplasm)
   Genes: ERR1022281.contigs.RAST.CDS.3494
   MetaNetX MNXR4113

14. precorrin-8X methylmutase (PC8XM), EC 5.4.1.2
   H+ + Precorrin 8 => Hydrogenobyrinate  (cytoplasm)
   Genes: ERR1022281.contigs.RAST.CDS.3492
   MetaNetX MNXR83577

15. alpha-ribazole 5-phosphate phosphatase (RZ5PP), EC 3.1.3.-
   N1-(5-Phospho-alpha-D-ribosyl)-5,6-dimethylbenzimidazole + H2O => phosphate + N1-(alpha-D-ribosyl)-5,6-dimethylbenzimidazole  (cytoplasm)
   Genes: ERR1022281.contigs.RAST.CDS.3624
   MetaNetX MNXR4671

16. threonine-phosphate decarboxylase (THRPD), EC 4.1.1.81
   H+ + L-Threonine O-3-phosphate => D-1-Aminopropan-2-ol O-phosphate + CO2  (cytoplasm)
   Genes: ERR1022281.contigs.RAST.CDS.1453
   MetaNetX MNXR5061

17. uroporphyrinogen methyltransferase (UPP3MT), EC 2.1.1.107
   2 S-Adenosyl-L-methionine + Uroporphyrinogen III => 2 S-Adenosyl-L-homocysteine + dihydrosirohydrochlorin + H+  (cytoplasm)
   MetaNetX MNXR5286

18. precorrin-2 C20-methyltransferase (PC20M), EC 2.1.1.130
   S-Adenosyl-L-methionine + dihydrosirohydrochlorin => S-Adenosyl-L-homocysteine + H+ + Precorrin 3 A  (cytoplasm)
   Genes: ERR1022281.contigs.RAST.CDS.385
   MetaNetX MNXR4115

19. sirohydrochlorin dehydrogenase (NAD) (SHCHD2), EC 1.3.1.76, 2.1.1.107
   dihydrosirohydrochlorin + NAD+ => H+ + NADH + sirohydrochlorin  (cytoplasm)
   MetaNetX MNXR69898

20. sirohydrochlorin cobaltochelatase, irreversible (SHCHCC2), EC 4.99.1.3
   Co2+ + sirohydrochlorin => cobalt-precorrin 2 + H+  (cytoplasm)
   Genes: ERR1022281.contigs.RAST.CDS.4310 or ERR1022281.contigs.RAST.CDS.4311 or ERR1022281.contigs.RAST.CDS.3489
   MetaNetX MNXR85382

21. precorrin-2 C20-methyltransferase (CPC2MT), EC 2.1.1.130
   S-Adenosyl-L-methionine + cobalt-precorrin 2 => S-Adenosyl-L-homocysteine + cobalt-precorrin 3 + H+  (cytoplasm)
   Genes: ERR1022281.contigs.RAST.CDS.385
   MetaNetX MNXR82029

22. precorrin-3B C17-methyltransferase (CPC3MT), EC 2.1.1.131
   S-Adenosyl-L-methionine + cobalt-precorrin 3 => S-Adenosyl-L-homocysteine + cobalt-precorrin 4  (cytoplasm)
   Genes: ERR1022281.contigs.RAST.CDS.3492
   MetaNetX MNXR68567

23. precorrin-4 C11-methyltransferase (CPC4MT), EC 2.1.1.133
   S-Adenosyl-L-methionine + cobalt-precorrin 4 => S-Adenosyl-L-homocysteine + cobalt-precorrin 5 + H+  (cytoplasm)
   Genes: ERR1022281.contigs.RAST.CDS.3494
   MetaNetX MNXR68568

24. sirohydrochlorin ferrochelatase (SHCHF), EC 2.1.1.107, 1.3.1.76, 4.99.1.4
   Fe2+ + sirohydrochlorin => 3 H+ + Siroheme  (cytoplasm)
   Genes: ERR1022281.contigs.RAST.CDS.3489 or ERR1022281.contigs.RAST.CDS.4310
   MetaNetX MNXR69900

Genes: ERR1022281.contigs.RAST.CDS.3627, ERR1022281.contigs.RAST.CDS.3629, ERR1022281.contigs.RAST.CDS.874, ERR1022281.contigs.RAST.CDS.3625, ERR1022281.contigs.RAST.CDS.385, ERR1022281.contigs.RAST.CDS.3492, ERR1022281.contigs.RAST.CDS.3494, ERR1022281.contigs.RAST.CDS.3624, ERR1022281.contigs.RAST.CDS.4310, ERR1022281.contigs.RAST.CDS.4311, ERR1022281.contigs.RAST.CDS.3489, ERR1022281.contigs.RAST.CDS.1453